Organism: Leifsonia tongyongensis. Proteins placed by automatic annotation (unreviewed entries).

Member: glycine hydroxymethyltransferase (EC 2.1.2.1). Genes: glyA (G3T36_00715, A0A6L9XSL9)
  (6R)-5,10-methylene-5,6,7,8-tetrahydrofolate + glycine + H2O = (6S)-5,6,7,8-tetrahydrofolate + L-serine [RHEA:15481]
Member: methylenetetrahydrofolate reductase (NADH) (EC 1.5.1.54); methylenetetrahydrofolate reductase [NAD(P)H] (EC 1.5.1.20). Genes: G3T36_16920 (A0A6L9Y1V1)
  (6S)-5-methyl-5,6,7,8-tetrahydrofolate + NAD(+) = (6R)-5,10-methylene-5,6,7,8-tetrahydrofolate + NADH + H(+) [RHEA:19821]
Member: methylenetetrahydrofolate dehydrogenase (NADP(+)) (EC 1.5.1.5); methenyltetrahydrofolate cyclohydrolase (EC 3.5.4.9). Genes: folD (G3T36_00710, A0A6L9XSK2)
  (6R)-5,10-methylene-5,6,7,8-tetrahydrofolate + NADP(+) = (6R)-5,10-methenyltetrahydrofolate + NADPH [RHEA:22812]
  (6R)-5,10-methenyltetrahydrofolate + H2O = (6R)-10-formyltetrahydrofolate + H(+) [RHEA:23700]

Pathway: tetrahydrofolate interconversion (one-carbon metabolism) in Leifsonia tongyongensis.
